Organism: Lucilia cuprina. Proteins placed by automatic annotation (unreviewed entries).

Member: protein xylosyltransferase (EC 2.4.2.26). Genes: FF38_01064 (A0A0L0CEF8)
  L-seryl-[protein] + UDP-alpha-D-xylose = 3-O-(beta-D-xylosyl)-L-seryl-[protein] + UDP + H(+) [RHEA:50192]
Other members. Genes: FF38_11194 (A0A0L0BMA9)

Pathway: heparan sulfate biosynthesis (glycan metabolism) in Lucilia cuprina.
